Pathway: Fructose and mannose metabolism - Photorhabdus asymbiotica
KEGG pathway pay00051
Organism: Photorhabdus asymbiotica (Prokaryotes > Bacteria > Enterobacteria > Photorhabdus)
Genes are placed on KEGG's reference pathway by orthology. The organism may not use every step.
Class: Metabolism > Carbohydrate metabolism

Reactions:
  D-Fructose 6-phosphate <=> D-Mannose 6-phosphate. D-Mannose 6-phosphate <=> D-Fructose 6-phosphate (R00772, EC 5.3.1.8). Catalysed by mannose-6-phosphate isomerase: manA (PAU_02157).
  D-Fructose => D-Fructose 6-phosphate. ATP + D-Fructose <=> ADP + D-Fructose 6-phosphate (R00760, EC 2.7.1.4). Catalysed by fructokinase: scrK (PAU_01258).
  D-Fructose 6-phosphate => D-Fructose 1,6-bisphosphate. ATP + D-Fructose 6-phosphate <=> ADP + D-Fructose 1,6-bisphosphate (R00756, EC 2.7.1.11). Catalysed by 6-phosphofructokinase 1: pfkA (PAU_04264).
  D-Fructose 1,6-bisphosphate => D-Fructose 6-phosphate. D-Fructose 1,6-bisphosphate + H2O <=> D-Fructose 6-phosphate + Orthophosphate (R00762, EC 3.1.3.11). Catalysed by fructose-1,6-bisphosphatase I: fbp (PAU_04051).
  D-Fructose 1,6-bisphosphate <=> D-Glyceraldehyde 3-phosphate. D-Fructose 1,6-bisphosphate <=> Glycerone phosphate + D-Glyceraldehyde 3-phosphate (R01068, EC 4.1.2.13). Catalysed by fructose-bisphosphate aldolase, class II: fba (PAU_00879); fructose-bisphosphate aldolase, class I: fbaB (PAU_01758).
  D-Glyceraldehyde 3-phosphate <=> Glycerone phosphate (R01015, EC 5.3.1.1). Catalysed by triosephosphate isomerase (TIM): tpiA (PAU_04262).
  D-Fructose 1-phosphate <=> Glycerone phosphate + D-Glyceraldehyde (R02568, EC 4.1.2.13). Catalysed by fructose-bisphosphate aldolase, class II: fba; fructose-bisphosphate aldolase, class I: fbaB.
  D-Fructose 1-phosphate => D-Fructose 1,6-bisphosphate. ATP + D-Fructose 1-phosphate <=> ADP + D-Fructose 1,6-bisphosphate (R13203, EC 2.7.1.56). Catalysed by 1-phosphofructokinase: fruK (PAU_01678).
  D-Mannose => D-Mannose 6-phosphate. Protein N(pi)-phospho-L-histidine + D-Mannose <=> Protein histidine + D-Mannose 6-phosphate (R02630, EC 2.7.1.191). Catalysed by mannose PTS system EIIAB component: manX (PAU_01837); mannose PTS system EIIC component: manY (PAU_01836); mannose PTS system EIID component: manZ (PAU_01835).
  D-Sorbitol <=> D-Fructose. D-Sorbitol + NAD+ <=> D-Fructose + NADH + H+ (R00875, EC 1.1.1.14). Catalysed by L-iditol 2-dehydrogenase: PAU_00382.
  L-Fucose <=> L-Fuculose (R03163, EC 5.3.1.25, 5.3.1.3). Catalysed by L-fucose/D-arabinose isomerase: fucI (PAU_00702).
  L-Fuculose => L-Fuculose 1-phosphate. ATP + L-Fuculose <=> ADP + L-Fuculose 1-phosphate (R03241, EC 2.7.1.51). Catalysed by L-fuculokinase: fucK (PAU_00701).
  L-Fuculose 1-phosphate => (S)-Lactaldehyde + Glycerone phosphate. L-Fuculose 1-phosphate <=> Glycerone phosphate + (S)-Lactaldehyde (R02262, EC 4.1.2.17). Catalysed by L-fuculose-phosphate aldolase: fucA (PAU_00704).

Compounds on the reference map, across all species:
D-Fructose 6-phosphate; D-Fructose; GDP-mannose; Glycerone phosphate; D-Glyceraldehyde 3-phosphate; D-Mannose; (S)-Lactate; L-Sorbose; alpha-D-Glucose; D-Mannose 6-phosphate; GDP-L-fucose; D-Fructose 1,6-bisphosphate; Mannitol; (S)-Lactaldehyde; Mannan; L-Rhamnose; D-Glyceraldehyde; D-Mannose 1-phosphate; D-Mannitol 1-phosphate; beta-D-Fructose 2,6-bisphosphate; D-Sorbitol; L-Rhamnulose; GDP-D-mannuronate; L-Fucose; D-Fructose 1-phosphate; Sorbitol 6-phosphate; L-Fuculose 1-phosphate; L-Rhamnulose 1-phosphate; GDP-4-dehydro-6-deoxy-D-mannose; Fructan; D-Allose; L-Fuconate; L-Fuculose; (Alginate)n; L-Rhamnonate; L-Rhamnofuranose; 1,4-beta-D-Mannan; Sorbose 1-phosphate; D-Allose 6-phosphate; GDP-6-deoxy-D-talose; L-Fucose 1-phosphate; L-Rhamnono-1,4-lactone; GDP-6-deoxy-D-mannose; beta-D-Fructose 2-phosphate; 2-Dehydro-3-deoxy-L-fuconate; 2-Dehydro-3-deoxy-L-rhamnonate; (beta-D-Mannuronate)n; Oligouronide with 4-deoxy-alpha-L-erythro-hex-4-enopyranuronosyl group; ADP-mannose; 2-(alpha-D-Mannosyl)-3-phosphoglycerate; 2-O-(alpha-D-Mannosyl)-D-glycerate; L-Fucono-1,5-lactone; D-Allulose 6-phosphate; 2,4-Diketo-3-deoxy-L-fuconate; beta-L-Fucopyranose

Related pathways:
  Glycolysis / Gluconeogenesis; Galactose metabolism; Ascorbate and aldarate metabolism; Amino sugar and nucleotide sugar metabolism; Pyruvate metabolism
